Organism: Collimonas arenae. Proteins placed by automatic annotation (unreviewed entries).

Sub-pathway: L-cysteine from L-serine
Step 2 of 2: cysteine synthase (EC 2.5.1.47). Genes: LT85_4287 (A0A0A1FIB0), cysM (CAter282_3806, A0A127QN85)
  O-acetyl-L-serine + hydrogen sulfide = L-cysteine + acetate [RHEA:14829]

Pathway: L-cysteine biosynthesis (amino-acid biosynthesis) in Collimonas arenae.
